ZNF746
Organism: Homo sapiens

Predicted complexes listed under this subunit:
ZNF81, KLHL40, CEP85L, ZNF746 [hu.MAP3]
KLHL41, ZNF81, KLHL40, CEP85L, ZNF746, ELAPOR1 [hu.MAP3]